Cysteine Metabolism in Arcobacter lekithochrous LFT 1 7
Subsystem of EMBL GEMs Arcobacter lekithochrous LFT 1 7, a genome-scale metabolic model of Arcobacter lekithochrous LFT 1 7. It holds 7 reactions and 13 genes.
The model file names no subsystems; reactions are grouped by the subsystem or pathway that their identifiers have in BiGG, VMH, KEGG or MetaCyc, so a group may be only a fragment of its pathway.

reaction | equation | compartment | EC | gene rule | PMID
Alanyl aminopeptidase (cys-gly) | Cys-Gly + H2O => L-Cysteine + Glycine | cytosol | 3.4.13.18 | WP_071625572.1 or WP_071626294.1 or WP_071627167.1 | -
Cysteine Desulfhydrase | L-Cysteine + H2O => Hydrogen sulfide + Ammonium + Pyruvate | cytosol | 4.4.1.8 | WP_071626869.1 or WP_071627386.1 | -
Cysteine synthase | O-Acetyl-L-serine + Hydrogen sulfide => Acetate + L-Cysteine + H+ | cytosol | 2.5.1.65 | WP_071626521.1 or WP_071626523.1 | -
Sulfate adenyltransferase | ATP + GTP + H2O + Sulfate => Adenosine 5'-phosphosulfate + GDP + Phosphate + Diphosphate | cytosol | 2.7.7.4 | WP_071626842.1 or (WP_071626526.1 and WP_071626810.1) | -
Serine O-acetyltransferase | Acetyl-CoA + L-Serine <=> O-Acetyl-L-serine + CoA | cytosol | 2.3.1.30 | WP_071627687.1 or WP_083574540.1 | -
O-acetyl-L-serine sulfhydrylase | O-Acetyl-L-serine + Thiosulfate => Acetate + S-Sulfo-L-cysteine | cytosol | 2.5.1.47 | WP_071626932.1 | -
Sulfite reductase  NADPH2 | 5 H+ + 3 NADPH + Sulfite => 3 H2O + Hydrogen sulfide + 3 NADP+ | cytosol | 1.8.1.2 | - | -